Organism: Nocardia vermiculata. Proteins placed by automatic annotation (unreviewed entries).

Member: 5-amino-6-(D-ribitylamino)uracil--L-tyrosine 4-hydroxyphenyl transferase (EC 2.5.1.147); 7,8-didemethyl-8-hydroxy-5-deazariboflavin synthase (EC 4.3.1.32). Genes: HGA08_02255 (A0A846XSH3)
  5-amino-6-(D-ribitylamino)uracil + L-tyrosine + S-adenosyl-L-methionine = 5-amino-5-(4-hydroxybenzyl)-6-(D-ribitylimino)-5,6-dihydrouracil + 2-iminoacetate + 5'-deoxyadenosine + L-methionine + H(+) [RHEA:55200]
  5-amino-5-(4-hydroxybenzyl)-6-(D-ribitylimino)-5,6-dihydrouracil + S-adenosyl-L-methionine = 7,8-didemethyl-8-hydroxy-5-deazariboflavin + 5'-deoxyadenosine + L-methionine + NH4(+) + H(+) [RHEA:55204]

Pathway: coenzyme F0 biosynthesis (cofactor biosynthesis) in Nocardia vermiculata.
